A KEGG organism pathway
Organism: Hahella sp. KA22 (Prokaryotes > Bacteria > other Gammaproteobacteria > Hahella)
Derived from the reference map by orthology, which does not show that the pathway is active here.
Only part of this genome's gene assignments is listed here.

Reactions
* L-4-Hydroxyphenylglycine + L-Arginine + L-Serine => Nocardicin G. 5 ATP + 3 L-4-Hydroxyphenylglycine + L-Arginine + L-Serine + H2O <=> 5 AMP + 5 Diphosphate + Nocardicin G + L-4-Hydroxyphenylglycyl-L-arginine (R10880). Catalysed by MbtH protein: ENC22_13305.
* L-Aspartate => 4-Phospho-L-aspartate. ATP + L-Aspartate <=> ADP + 4-Phospho-L-aspartate (R00480, EC 2.7.2.4). Catalysed by aspartate kinase: ENC22_07010.
* Sulfate => Adenylyl sulfate. ATP + Sulfate <=> Diphosphate + Adenylyl sulfate (R00529, EC 2.7.7.4). Catalysed by sulfate adenylyltransferase subunit 1: cysN (ENC22_06390); sulfate adenylyltransferase subunit 2: cysD (ENC22_06395).

Other genes on the map
* asd (ENC22_11055): aspartate-semialdehyde dehydrogenase [K00133; EC 1.2.1.11]

Name of this pathway: Monobactam biosynthesis - Hahella sp. KA22
KEGG pathway hahe00261
Class: Metabolism > Biosynthesis of other secondary metabolites

Monobactams are beta-lactam antibiotics containing a monocyclic beta-lactam nucleus, which is structurally different from penicillin and cephalosporin core structures with another fused ring. This diagram shows biosynthesis of nocardicin A, a naturally occurring monobactam, via the pentapeptide formed by condensation of L-4-hydroxyphenylglycine (L-pHPG), L-arginine and L-serine. Other naturally occurring monobactams are also shown but the biosynthetic pathway is not yet fully characterized. Sulfazecin and other 3-aminomonobactamic acid derivatives are derived from serine or threonine, and tabtoxinine-beta-lactam is a phytotoxin. Aztreonam, a synthetic monobactam originally isolated as SQ 26,180 from Chromobacterium violaceum, is the first clinically used monobactam.
